# Alanine, aspartate and glutamate metabolism - Wallemia ichthyophaga
KEGG pathway wic00250
Organism: Wallemia ichthyophaga (Eukaryotes > Fungi > Basidiomycetes > Wallemiomycetes)
Derived from the reference map by orthology, which does not show that the pathway is active here.
Class: Metabolism > Amino acid metabolism

GABA (gamma-Aminobutyrate) shunt (module M00027, complete in this genome):
(1) L-Glutamate => 4-Aminobutanoate. L-Glutamate <=> 4-Aminobutanoate + CO2 (R00261, EC 4.1.1.15). Catalysed by glutamate decarboxylase: J056_000614.
(2) 4-Aminobutanoate <=> Succinate semialdehyde. 4-Aminobutanoate + 2-Oxoglutarate <=> Succinate semialdehyde + L-Glutamate (R01648, EC 2.6.1.19). Catalysed by 4-aminobutyrate aminotransferase: J056_000930; 4-aminobutyrate aminotransferase / (S)-3-amino-2-methylpropionate transaminase: J056_003686.
(3) Succinate semialdehyde => Succinate. Succinate semialdehyde + NAD+ + H2O <=> Succinate + NADH + H+ (R00713, EC 1.2.1.16). Catalysed by succinate-semialdehyde dehydrogenase / glutarate-semialdehyde dehydrogenase: J056_000871. Alternatively: Succinate semialdehyde + NADP+ + H2O <=> Succinate + NADPH + H+ (R00714, EC 1.2.1.16, 1.2.1.79). Catalysed by succinate-semialdehyde dehydrogenase / glutarate-semialdehyde dehydrogenase: J056_000871.

Further reactions:
- L-Glutamate <=> Ammonia + 2-Oxoglutarate. L-Glutamate + NAD+ + H2O <=> 2-Oxoglutarate + Ammonia + NADH + H+ (R00243, EC 1.4.1.2). Catalysed by glutamate dehydrogenase: J056_001931.
- L-Glutamate <=> Ammonia + 2-Oxoglutarate. L-Glutamate + NADP+ + H2O <=> 2-Oxoglutarate + Ammonia + NADPH + H+ (R00248, EC 1.4.1.4). Catalysed by glutamate dehydrogenase (NADP+): J056_003222.
- L-Glutamate => L-Glutamine. ATP + L-Glutamate + Ammonia <=> ADP + Orthophosphate + L-Glutamine (R00253, EC 6.3.1.2). Catalysed by glutamine synthetase: J056_002114.
- L-Glutamine => Ammonia + L-Glutamate. L-Glutamine + H2O <=> L-Glutamate + Ammonia (R00256, EC 6.3.5.5). Catalysed by carbamoyl-phosphate synthase large subunit: J056_002883; carbamoyl-phosphate synthase small subunit: J056_001098; carbamoyl-phosphate synthase / aspartate carbamoyltransferase: J056_002512.
- L-Glutamine => Carbamoyl phosphate. 2 ATP + L-Glutamine + HCO3- + H2O <=> 2 ADP + Orthophosphate + L-Glutamate + Carbamoyl phosphate (R00575, EC 6.3.5.5). Catalysed by carbamoyl-phosphate synthase large subunit: J056_002883; carbamoyl-phosphate synthase small subunit: J056_001098; carbamoyl-phosphate synthase / aspartate carbamoyltransferase: J056_002512.
- L-Glutamine => D-Glucosamine 6-phosphate. L-Glutamine + D-Fructose 6-phosphate <=> L-Glutamate + D-Glucosamine 6-phosphate (R00768, EC 2.6.1.16). Catalysed by glutamine---fructose-6-phosphate transaminase (isomerizing): J056_003741.
- L-Glutamine => 5-Phosphoribosylamine. 5-Phosphoribosylamine + Diphosphate + L-Glutamate <=> L-Glutamine + 5-Phospho-alpha-D-ribose 1-diphosphate + H2O (R01072, EC 2.4.2.14). Catalysed by amidophosphoribosyltransferase: J056_002133.
- (S)-1-Pyrroline-5-carboxylate <=> L-Glutamate. (S)-1-Pyrroline-5-carboxylate + NAD+ + 2 H2O <=> L-Glutamate + NADH + H+ (R00707, EC 1.2.1.88). Catalysed by 1-pyrroline-5-carboxylate dehydrogenase: J056_003071.
- (S)-1-Pyrroline-5-carboxylate <=> L-Glutamate. (S)-1-Pyrroline-5-carboxylate + NADP+ + 2 H2O <=> L-Glutamate + NADPH + H+ (R00708, EC 1.2.1.88). Catalysed by 1-pyrroline-5-carboxylate dehydrogenase: J056_003071.
- L-Alanine <=> Pyruvate. L-Alanine + 2-Oxoglutarate <=> Pyruvate + L-Glutamate (R00258, EC 2.6.1.2). Catalysed by alanine transaminase: J056_000007.
- L-Aspartate <=> Oxaloacetate. L-Aspartate + 2-Oxoglutarate <=> Oxaloacetate + L-Glutamate (R00355, EC 2.6.1.1). Catalysed by aspartate aminotransferase, cytoplasmic: J056_001412.
- L-Asparagine => L-Aspartate. L-Asparagine + H2O <=> L-Aspartate + Ammonia (R00485, EC 3.5.1.1). Catalysed by L-asparaginase: J056_002670.
- L-Aspartate <=> L-Asparagine. ATP + L-Aspartate + L-Glutamine + H2O <=> AMP + Diphosphate + L-Asparagine + L-Glutamate (R00578, EC 6.3.5.4). Catalysed by asparagine synthase (glutamine-hydrolysing): J056_004757.
- L-Aspartate => N6-(1,2-Dicarboxyethyl)-AMP. GTP + IMP + L-Aspartate <=> GDP + Orthophosphate + N6-(1,2-Dicarboxyethyl)-AMP (R01135, EC 6.3.4.4). Catalysed by adenylosuccinate synthase: J056_000572.
- N6-(1,2-Dicarboxyethyl)-AMP => Fumarate. N6-(1,2-Dicarboxyethyl)-AMP <=> Fumarate + AMP (R01083, EC 4.3.2.2). Catalysed by adenylosuccinate lyase: J056_001262.
- L-Aspartate => N-Carbamoyl-L-aspartate. Carbamoyl phosphate + L-Aspartate <=> Orthophosphate + N-Carbamoyl-L-aspartate (R01397, EC 2.1.3.2). Catalysed by carbamoyl-phosphate synthase / aspartate carbamoyltransferase: J056_002512.
- L-Aspartate => N-(L-Arginino)succinate. ATP + L-Citrulline + L-Aspartate <=> AMP + Diphosphate + N-(L-Arginino)succinate (R01954, EC 6.3.4.5). Catalysed by argininosuccinate synthase: J056_004534.
- N-(L-Arginino)succinate => Fumarate. N-(L-Arginino)succinate <=> Fumarate + L-Arginine (R01086, EC 4.3.2.1). Catalysed by argininosuccinate lyase: J056_003753.

Compounds on the reference map, across all species:
Ammonia; Pyruvate; L-Glutamate; 2-Oxoglutarate; Oxaloacetate; L-Alanine; Succinate; L-Aspartate; L-Glutamine; Fumarate; L-Asparagine; Citrate; Carbamoyl phosphate; Succinate semialdehyde; 4-Aminobutanoate; D-Glucosamine 6-phosphate; D-Aspartate; N-Carbamoyl-L-aspartate; 2-Oxoglutaramate; N-Acetyl-L-aspartate; 2-Oxosuccinamate; 5-Phosphoribosylamine; N-(L-Arginino)succinate; N6-(1,2-Dicarboxyethyl)-AMP; (S)-1-Pyrroline-5-carboxylate; N-Acetylaspartylglutamate; beta-Citryl-L-glutamate; N-Acetylaspartylglutamylglutamate

Modules complete in this genome:
- GABA (gamma-Aminobutyrate) shunt (M00027)

Related pathways:
- Glycolysis / Gluconeogenesis; Citrate cycle (TCA cycle); Arginine biosynthesis; Purine metabolism; Pyrimidine metabolism; Glycine, serine and threonine metabolism; Monobactam biosynthesis; Lysine biosynthesis; Arginine and proline metabolism; Histidine metabolism; beta-Alanine metabolism; Cyanoamino acid metabolism; D-Amino acid metabolism; Glutathione metabolism; Amino sugar and nucleotide sugar metabolism; Pyruvate metabolism; Glyoxylate and dicarboxylate metabolism; Butanoate metabolism; C5-Branched dibasic acid metabolism; Nicotinate and nicotinamide metabolism; Pantothenate and CoA biosynthesis; Porphyrin metabolism; Nitrogen metabolism
